Pyrimidine biosynthesis in Yimella cx-51

Genome GCF_017654605.1 (Actinomycetota); 9 of 10 orthologous groups present.

- PyrB, Asparta (COG0540; Hte carbamoyltransferase, catalytic subunit): J5M86_RS06565 (WP_188060866.1, 308 aa)
- AllB, Dihydroorotase (COG0044; EC 3.5.2.3): J5M86_RS06570 (WP_188060865.1, 431 aa), J5M86_RS12275 (WP_188059163.1, 447 aa)
- PyrD, Dihydroorotate dehydrogenase (COG0167; EC 1.3.5.2): J5M86_RS03845 (WP_188061561.1, 354 aa), J5M86_RS06590 (WP_188060863.1, 323 aa)
- PyrE, Orotate phosphoribosyltransferase (COG0461; EC 2.4.2.10): J5M86_RS12870 (WP_188059068.1, 183 aa)
- PyrF, Orotidine-5'-phosphate decarboxylase (COG0284; EC 4.1.1.23): J5M86_RS06595 (WP_188060862.1, 288 aa)
- Adk, Adenylate kinase (COG0563; EC 2.7.4.3): J5M86_RS11710 (WP_188059259.1, 191 aa)
- PyrH, Uridylate kinase (COG0528; EC 2.7.4.22): J5M86_RS05180 (WP_188060152.1, 243 aa)
- Ndk, Nucleoside diphosphate kinase (COG0105; EC 2.7.4.6): J5M86_RS09845 (WP_188060506.1, 142 aa)
- PyrG, CTP synthase (UTP-ammonia lyase) (COG0504; EC 6.3.4.2): J5M86_RS06405 (WP_188060893.1, 561 aa)
Not found in this genome: PyrC (COG0418)
